One subsystem of Path2Models BMID000000142267, a genome-scale metabolic model of Modestobacter marinus: 8 reactions and 6 genes.
The model assigns no subsystems; reactions are grouped by the KEGG pathway of their KEGG reaction, so a group may be only a fragment of its pathway. Arrows are two-way because the pipeline did not curate directions.

1. D-glyceraldehyde-3-phosphate aldose-ketose-isomerase, EC 5.3.1.1
   glycerone phosphate ⇌ D-glyceraldehyde 3-phosphate  (intracellular)
   Genes: MODMU_3627

2. 1D-myo-inositol-3-phosphate lyase (isomerizing), EC 5.5.1.4
   beta-D-glucose 6-phosphate(2-) ⇌ 1D-myo-inositol 3-phosphate(2-)  (intracellular)
   Genes: MODMU_0877 or MODMU_5575

3. 1D-myo-Inositol 3-phosphate phosphohydrolase, EC 3.1.3.25
   H2O + 1D-myo-inositol 3-phosphate(2-) ⇌ myo-inositol + phosphate  (intracellular)
   Genes: MODMU_3931

4. 1D-myo-Inositol 4-phosphate phosphohydrolase, EC 3.1.3.25
   H2O + 1D-myo-inositol 4-phosphate(2-) ⇌ myo-inositol + phosphate  (intracellular)
   Genes: MODMU_3931

5. 1D-myo-Inositol 1-phosphate phosphohydrolase, EC 3.1.3.25
   H2O + 1D-myo-inositol 1-phosphate(2-) ⇌ myo-inositol + phosphate  (intracellular)
   Genes: MODMU_3931

6. 2,4,6/3,5-Pentahydroxycyclohexanone hydro-lyase, EC 4.2.1.44
   H(+) + 3D-3,5/4-trihydroxycyclohexane-1,2-dione + H2O ⇌ 2,4,6/3,5-pentahydroxycyclohexanone  (intracellular)
   Genes: MODMU_2735

7. 3-Oxopropanoate:NAD+ oxidoreductase (decarboxylating, CoA-acetylating), EC 1.2.1.-, 1.2.1.18, 1.2.1.27
   CoA + 3-oxopropanoate + NAD(+) ⇌ NADH(2-) + CO(2) + acetyl-CoA(4-)  (intracellular)
   Genes: MODMU_2360

8. 3-Oxopropanoate:NADP+ oxidoreductase (decarboxylating, CoA-acetylating), EC 1.2.1.-, 1.2.1.18
   CO(2) + acetyl-CoA(4-) + NADPH ⇌ CoA + 3-oxopropanoate + NADP(+)  (intracellular)
   Genes: MODMU_2360

Genes: MODMU_3627, MODMU_2360, MODMU_3931, MODMU_0877, MODMU_5575, MODMU_2735

Subsystem: Inositol phosphate metabolism